Pathway: Proteasome - Acidipropionibacterium jensenii
KEGG pathway aji03050
Organism: Acidipropionibacterium jensenii (Prokaryotes > Bacteria > Actinomycetota > Acidipropionibacterium)
Genes are placed on KEGG's reference pathway by orthology. The organism may not use every step.
Only part of this genome's gene assignments is listed here.
Class: Genetic Information Processing > Folding, sorting and degradation

The proteasome is a protein-destroying apparatus involved in many essential cellular functions, such as regulation of cell cycle, cell differentiation, signal transduction pathways, antigen processing for appropriate immune responses, stress signaling, inflammatory responses, and apoptosis. It is capable of degrading a variety of cellular proteins in a rapid and timely fashion and most substrate proteins are modified by ubiquitin before their degradation by the proteasome. The proteasome is a large protein complex consisting of a proteolytic core called the 20S particle and ancillary factors that regulate its activity in various ways. The most common form is the 26S proteasome containing one 20S core particle and two 19S regulatory particles that enable the proteasome to degrade ubiquitinated proteins by an ATP-dependent mechanism. Another form is the immunoproteasome containing two 11S regulatory particles, PA28 alpha and PA28 beta, which are induced by interferon gamma under the conditions of intensified immune response. Other regulatory particles include PA28 gamma and PA200. Although PA28 gamma also belongs to a family of activators of the 20S proteasome, it is localized within the nucleus and forms a homoheptamer. PA28 gamma has been implicated in the regulation of cell cycle progression and apoptosis. PA200 has been identified as a large nuclear protein that stimulates proteasomal hydrolysis of peptides.

Genes:
- prcA (C0Z10_06465): proteasome subunit alpha [K03432; EC 3.4.25.1]
- prcB (C0Z10_06470): proteasome subunit beta [K03433; EC 3.4.25.1]
